A KEGG organism pathway
Organism: Pedobacter roseus (Prokaryotes > Bacteria > Bacteroidota > Pedobacter)
Derived from the reference map by orthology, which does not show that the pathway is active here.

[Reaction sequence 1]
1) D-Glucose 1-phosphate => dTDP-glucose. dTTP + D-Glucose 1-phosphate <=> Diphosphate + dTDP-glucose (R02328, EC 2.7.7.24). Catalysed by glucose-1-phosphate thymidylyltransferase: rfbA (H9L23_20525).
2) dTDP-glucose => dTDP-4-oxo-6-deoxy-D-glucose. dTDP-glucose <=> dTDP-4-oxo-6-deoxy-D-glucose + H2O (R06513, EC 4.2.1.46). Catalysed by dTDP-glucose 4,6-dehydratase: rfbB (H9L23_20540), H9L23_00010.
3) dTDP-4-oxo-6-deoxy-D-glucose <=> dTDP-4-dehydro-beta-L-rhamnose (R06514, EC 5.1.3.13). Catalysed by dTDP-4-dehydrorhamnose 3,5-epimerase: H9L23_20475, rfbC (H9L23_20535).
4) dTDP-4-dehydro-beta-L-rhamnose => dTDP-L-rhamnose. dTDP-L-rhamnose + NADP+ <=> dTDP-4-dehydro-beta-L-rhamnose + NADPH + H+ (R02777, EC 1.1.1.133). Catalysed by dTDP-4-dehydrorhamnose reductase: H9L23_17045, rfbD (H9L23_20530).

[Reaction sequence 2]
1) UDP-N-acetyl-alpha-D-glucosamine => UDP-N-acetyl-2-amino-2-deoxy-D-glucuronate. UDP-N-acetyl-alpha-D-glucosamine + 2 NAD+ + H2O <=> UDP-N-acetyl-2-amino-2-deoxy-D-glucuronate + 2 NADH + 2 H+ (R00421, EC 1.1.1.136). Catalysed by UDP-N-acetyl-D-glucosamine/UDP-N-acetyl-D-galactosamine dehydrogenase: H9L23_20520, H9L23_09440.
2) UDP-N-acetyl-2-amino-2-deoxy-D-glucuronate <=> UDP-N-acetyl-D-galactosaminuronic acid (R08706, EC 5.1.3.45). Catalysed by UDP-N-acetylglucosamine/UDP-N-acetyl-alpha-D-glucosaminouronate 4-epimerase: H9L23_09445.
3) From the substrate of step 1: UDP-N-acetyl-alpha-D-glucosamine <=> UDP-N-acetyl-D-galactosamine (R00418, EC 5.1.3.7). Catalysed by UDP-N-acetylglucosamine/UDP-N-acetyl-alpha-D-glucosaminouronate 4-epimerase: H9L23_09445.
4) UDP-N-acetyl-D-galactosamine => UDP-N-acetyl-D-galactosaminuronic acid. UDP-N-acetyl-D-galactosamine + 2 NAD+ + H2O <=> UDP-N-acetyl-D-galactosaminuronic acid + 2 NADH + 2 H+ (R06894, EC 1.1.1.-). Catalysed by UDP-N-acetyl-D-glucosamine/UDP-N-acetyl-D-galactosamine dehydrogenase: H9L23_20520, H9L23_09440.

[Reaction sequence 3]
1) D-Fructose 6-phosphate => D-Mannose 6-phosphate. D-Mannose 6-phosphate <=> D-Fructose 6-phosphate (R00772, EC 5.3.1.8). Catalysed by mannose-6-phosphate isomerase: H9L23_01490.
2) D-Mannose 6-phosphate <=> D-Mannose 1-phosphate (R01818, EC 5.4.2.8). Catalysed by phosphomannomutase: glmM (H9L23_14395).
3) D-Mannose 1-phosphate <=> GDP-mannose. GTP + D-Mannose 1-phosphate <=> Diphosphate + GDP-mannose (R00885, EC 2.7.7.13). Catalysed by mannose-1-phosphate guanylyltransferase: H9L23_20425, H9L23_09980.
4) GDP-mannose => GDP-4-dehydro-6-deoxy-D-mannose. GDP-mannose <=> GDP-4-dehydro-6-deoxy-D-mannose + H2O (R00888, EC 4.2.1.47). Catalysed by GDPmannose 4,6-dehydratase: gmd (H9L23_20500).
5) GDP-4-dehydro-6-deoxy-D-mannose => GDP-4-amino-4,6-dideoxy-alpha-D-mannose. GDP-4-amino-4,6-dideoxy-alpha-D-mannose + 2-Oxoglutarate <=> GDP-4-dehydro-6-deoxy-D-mannose + L-Glutamate (R10460, EC 2.6.1.102). Catalysed by perosamine synthetase: H9L23_02680.

[Reaction sequence 4 (genes listed for only part of it)]
1) D-Glucose 1-phosphate <=> CDP-glucose. CTP + D-Glucose 1-phosphate <=> Diphosphate + CDP-glucose (R00956, EC 2.7.7.33). Catalysed by glucose-1-phosphate cytidylyltransferase: rfbF (H9L23_20490).
2) CDP-glucose => CDP-4-dehydro-6-deoxy-D-glucose. CDP-glucose <=> CDP-4-dehydro-6-deoxy-D-glucose + H2O (R02426, EC 4.2.1.45). Catalysed by CDP-glucose 4,6-dehydratase: rfbG (H9L23_20485).
3) CDP-4-dehydro-6-deoxy-D-glucose => CDP-4-dehydro-3,6-dideoxy-D-glucose. Reaction R03391 or R03392. No gene is listed for this step.
4) CDP-4-dehydro-3,6-dideoxy-D-glucose => CDP-abequose. Reaction R08711. No gene is listed for this step.

[Further reactions]
- UDP-glucose => UDP-glucuronate. UDP-glucose + H2O + 2 NAD+ <=> UDP-glucuronate + 2 NADH + 2 H+ (R00286, EC 1.1.1.22). Catalysed by UDPglucose 6-dehydrogenase: H9L23_12560, H9L23_00005.
- GDP-4-dehydro-6-deoxy-D-mannose => GDP-L-fucose. GDP-L-fucose + NADP+ <=> GDP-4-dehydro-6-deoxy-D-mannose + NADPH + H+ (R05692, EC 1.1.1.271). Catalysed by GDP-L-fucose synthase: H9L23_20495, H9L23_21420.

[Other genes on the map]
- galE (H9L23_00015): UDP-glucose 4-epimerase GalE [K01784; EC 5.1.3.2]
- H9L23_09495: NAD-dependent epimerase/dehydratase family protein [K08679; EC 5.1.3.6]

Name of this pathway: O-Antigen nucleotide sugar biosynthesis - Pedobacter roseus
KEGG pathway proe00541
Class: Metabolism > Glycan biosynthesis and metabolism

[Modules complete in this genome]
- CMP-KDO biosynthesis, ribulose-5P => CMP-KDO (M00063)
- dTDP-L-Rha biosynthesis, Glc-1P => dTDP-L-Rha (M00793)
- GDP-L-Fuc biosynthesis, GDP-Man => GDP-L-Fuc (M01016)
- UDP-GalNAcA biosynthesis, UDP-GlcNAc => UDP-GalNAcA (M01036)
- GDP-D-Rha4N biosynthesis, Fru-6P => GDP-D-Rha4N (M01006)
